A KEGG organism pathway
Organism: Shewanella marisflavi (Prokaryotes > Bacteria > other Gammaproteobacteria > Shewanella)
Genes are placed on KEGG's reference pathway by orthology. The organism may not use every step.

## Reaction sequence 1
Step 1: L-Glutamate => N-Acetyl-L-glutamate. Acetyl-CoA + L-Glutamate <=> CoA + N-Acetyl-L-glutamate (R00259, EC 2.3.1.1). Catalysed by amino-acid N-acetyltransferase: CFF01_17120.
Step 2: N-Acetyl-L-glutamate => N-Acetyl-L-glutamate 5-phosphate. ATP + N-Acetyl-L-glutamate <=> ADP + N-Acetyl-L-glutamate 5-phosphate (R02649, EC 2.7.2.8). Catalysed by acetylglutamate kinase: argB (CFF01_01025).
Step 3: N-Acetyl-L-glutamate 5-phosphate => N-Acetyl-L-glutamate 5-semialdehyde. N-Acetyl-L-glutamate 5-semialdehyde + Orthophosphate + NADP+ <=> N-Acetyl-L-glutamate 5-phosphate + NADPH + H+ (R03443, EC 1.2.1.38). Catalysed by N-acetyl-gamma-glutamyl-phosphate reductase: CFF01_01020.
Step 4: N-Acetyl-L-glutamate 5-semialdehyde => N-Acetylornithine. N-Acetylornithine + 2-Oxoglutarate <=> N-Acetyl-L-glutamate 5-semialdehyde + L-Glutamate (R02283, EC 2.6.1.11). Catalysed by acetylornithine/N-succinyldiaminopimelate aminotransferase: CFF01_02835.
Step 5: N-Acetylornithine => L-Ornithine. N-Acetylornithine + H2O <=> Acetate + L-Ornithine (R00669, EC 3.5.1.16). Catalysed by acetylornithine deacetylase: CFF01_01015.

## Reaction sequence 2
Step 1: Carbamoyl phosphate + L-Ornithine => L-Citrulline. Carbamoyl phosphate + L-Ornithine <=> Orthophosphate + L-Citrulline (R01398, EC 2.1.3.3). Catalysed by ornithine carbamoyltransferase: CFF01_01030.
Step 2: L-Citrulline + L-Aspartate => N-(L-Arginino)succinate. ATP + L-Citrulline + L-Aspartate <=> AMP + Diphosphate + N-(L-Arginino)succinate (R01954, EC 6.3.4.5). Catalysed by argininosuccinate synthase: CFF01_01035.
Step 3: N-(L-Arginino)succinate => L-Arginine + Fumarate. N-(L-Arginino)succinate <=> Fumarate + L-Arginine (R01086, EC 4.3.2.1). Catalysed by argininosuccinate lyase: argH (CFF01_01040).

## Reaction sequence 3 (genes listed for only part of it)
Step 1: Ammonia => L-Glutamine. ATP + L-Glutamate + Ammonia <=> ADP + Orthophosphate + L-Glutamine (R00253, EC 6.3.1.2). Catalysed by glutamine synthetase: glnA (CFF01_17570), CFF01_14525.
Step 2: L-Glutamine => Carbamoyl phosphate. 2 ATP + L-Glutamine + HCO3- + H2O <=> 2 ADP + Orthophosphate + L-Glutamate + Carbamoyl phosphate (R00575, EC 6.3.5.5). Catalysed by carbamoyl-phosphate synthase large subunit: carB (CFF01_05200); carbamoyl-phosphate synthase small subunit: CFF01_05195.
Step 3: Carbamoyl phosphate => L-Citrulline. Reaction R01398 (CFF01_01030), as in step 1 of reaction sequence 2.
Step 4: L-Citrulline => N-(L-Arginino)succinate. Reaction R01954 (CFF01_01035), as in step 2 of reaction sequence 2.
Step 5: N-(L-Arginino)succinate => L-Arginine. Reaction R01086 (argH), as in step 3 of reaction sequence 2.
Step 6: L-Arginine => CO2 + Ammonia. Reaction R13308. No gene is listed for this step.

## Further reactions
* N-Acetyl-L-citrulline => L-Citrulline. N-Acetyl-L-citrulline + H2O <=> Acetate + L-Citrulline (R09107, EC 3.5.1.16). Catalysed by acetylornithine deacetylase: CFF01_01015.
* L-Glutamate <=> Ammonia. L-Glutamate + NAD+ + H2O <=> 2-Oxoglutarate + Ammonia + NADH + H+ (R00243, EC 1.4.1.2). Catalysed by glutamate dehydrogenase: CFF01_10350.
* L-Glutamine => Ammonia. L-Glutamine + H2O <=> L-Glutamate + Ammonia (R00256, EC 3.5.1.2, 6.3.5.5). Catalysed by glutaminase: CFF01_13755; carbamoyl-phosphate synthase large subunit: carB; carbamoyl-phosphate synthase small subunit: CFF01_05195.
* 2-Oxoglutarate => L-Glutamate. L-Alanine + 2-Oxoglutarate <=> Pyruvate + L-Glutamate (R00258, EC 2.6.1.2). Catalysed by alanine-synthesizing transaminase: CFF01_09780.
* 2-Oxoglutarate => L-Glutamate. L-Aspartate + 2-Oxoglutarate <=> Oxaloacetate + L-Glutamate (R00355, EC 2.6.1.1). Catalysed by aspartate aminotransferase: CFF01_09580.

This pathway is Arginine biosynthesis - Shewanella marisflavi.
KEGG pathway smav00220
Class: Metabolism > Amino acid metabolism

## Modules complete in this genome
* Ornithine biosynthesis, glutamate => ornithine (M00028)
* Arginine biosynthesis, ornithine => arginine (M00844)
